# Valine, leucine and isoleucine biosynthesis - Sphingomonas rhizophila
KEGG pathway srhi00290
Organism: Sphingomonas rhizophila (Prokaryotes > Bacteria > Alphaproteobacteria > Sphingomonas)
Projected from a reference pathway through KEGG orthologs, so not all of it need apply to this organism.
Class: Metabolism > Amino acid metabolism

[Valine/isoleucine biosynthesis, pyruvate => valine / 2-oxobutanoate => isoleucine (module M00019, partly present)]
1) Pyruvate => (S)-2-Acetolactate. (S)-2-Acetolactate + CO2 <=> 2 Pyruvate (R00226, EC 2.2.1.6). Catalysed by acetolactate synthase I/II/III large subunit: H9L12_07890.
2) (S)-2-Acetolactate <=> 3-Hydroxy-3-methyl-2-oxobutanoic acid (R05071, EC 1.1.1.86). Catalysed by ketol-acid reductoisomerase: ilvC (H9L12_04085).
3) 3-Hydroxy-3-methyl-2-oxobutanoic acid <=> (R)-2,3-Dihydroxy-3-methylbutanoate. (R)-2,3-Dihydroxy-3-methylbutanoate + NADP+ <=> 3-Hydroxy-3-methyl-2-oxobutanoic acid + NADPH + H+ (R04440, EC 1.1.1.86). Catalysed by ketol-acid reductoisomerase: ilvC.
Alternative to steps 2-3: (S)-2-Acetolactate => (R)-2,3-Dihydroxy-3-methylbutanoate. (R)-2,3-Dihydroxy-3-methylbutanoate + NADP+ <=> (S)-2-Acetolactate + NADPH + H+ (R04439, EC 1.1.1.86). Catalysed by ketol-acid reductoisomerase: ilvC.
4) (R)-2,3-Dihydroxy-3-methylbutanoate => 3-Methyl-2-oxobutanoic acid. Reaction R04441. No gene is listed for this step.
5) 3-Methyl-2-oxobutanoic acid => L-Valine. L-Valine + 2-Oxoglutarate <=> 3-Methyl-2-oxobutanoic acid + L-Glutamate (R01214, EC 2.6.1.42). Catalysed by branched-chain amino acid aminotransferase: H9L12_03625.
6) New starting compound: 2-Oxobutanoate => (S)-2-Aceto-2-hydroxybutanoate. Pyruvate + 2-Oxobutanoate <=> (S)-2-Aceto-2-hydroxybutanoate + CO2 (R08648, EC 2.2.1.6). Catalysed by acetolactate synthase I/II/III large subunit: H9L12_07890.
7) (S)-2-Aceto-2-hydroxybutanoate <=> (R)-3-Hydroxy-3-methyl-2-oxopentanoate (R05069, EC 1.1.1.86). Catalysed by ketol-acid reductoisomerase: ilvC.
8) (R)-3-Hydroxy-3-methyl-2-oxopentanoate <=> (R)-2,3-Dihydroxy-3-methylpentanoate. (R)-2,3-Dihydroxy-3-methylpentanoate + NADP+ <=> (R)-3-Hydroxy-3-methyl-2-oxopentanoate + NADPH + H+ (R05068, EC 1.1.1.86). Catalysed by ketol-acid reductoisomerase: ilvC.
9) (R)-2,3-Dihydroxy-3-methylpentanoate => (S)-3-Methyl-2-oxopentanoic acid. Reaction R05070. No gene is listed for this step.
10) (S)-3-Methyl-2-oxopentanoic acid => L-Isoleucine. L-Isoleucine + 2-Oxoglutarate <=> (S)-3-Methyl-2-oxopentanoic acid + L-Glutamate (R02199, EC 2.6.1.42). Catalysed by branched-chain amino acid aminotransferase: H9L12_03625.

[Further reactions]
L-Threonine => 2-Oxobutanoate. L-Threonine <=> 2-Oxobutanoate + Ammonia (R00996, EC 4.3.1.19). Catalysed by threonine dehydratase: H9L12_04875, H9L12_08680.
D-erythro-3-Methylmalate => 2-Oxobutanoate. 2-Oxobutanoate + CO2 + NADH + H+ <=> D-erythro-3-Methylmalate + NAD+ (R00994, EC 1.1.1.85). Catalysed by 3-isopropylmalate dehydrogenase: H9L12_01700.
(2R,3S)-3-Isopropylmalate <=> (2S)-2-Isopropyl-3-oxosuccinate. (2R,3S)-3-Isopropylmalate + NAD+ <=> (2S)-2-Isopropyl-3-oxosuccinate + NADH + H+ (R04426, EC 1.1.1.85). Catalysed by 3-isopropylmalate dehydrogenase: H9L12_01700.
3-Methyl-2-oxobutanoic acid => L-Valine. L-Valine + H2O + NAD+ <=> 3-Methyl-2-oxobutanoic acid + Ammonia + NADH + H+ (R01434, EC 1.4.1.9). Catalysed by leucine dehydrogenase: H9L12_04260.
(S)-3-Methyl-2-oxopentanoic acid => L-Isoleucine. L-Isoleucine + NAD+ + H2O <=> (S)-3-Methyl-2-oxopentanoic acid + Ammonia + NADH + H+ (R02196, EC 1.4.1.9). Catalysed by leucine dehydrogenase: H9L12_04260.
L-Leucine <=> 4-Methyl-2-oxopentanoate. L-Leucine + H2O + NAD+ <=> 4-Methyl-2-oxopentanoate + Ammonia + NADH + H+ (R01088, EC 1.4.1.9). Catalysed by leucine dehydrogenase: H9L12_04260.
L-Leucine <=> 4-Methyl-2-oxopentanoate. L-Leucine + 2-Oxoglutarate <=> 4-Methyl-2-oxopentanoate + L-Glutamate (R01090, EC 2.6.1.42). Catalysed by branched-chain amino acid aminotransferase: H9L12_03625.
